Purine and Pyrimidine Biosynthesis in Alicyclobacillus macrosporangiidus CPP55
Subsystem of EMBL GEMs Alicyclobacillus macrosporangiidus CPP55, a genome-scale metabolic model of Alicyclobacillus macrosporangiidus CPP55. It holds 25 reactions and 22 genes.
The model file names no subsystems; reactions are grouped by the subsystem or pathway that their identifiers have in BiGG, VMH, KEGG or MetaCyc, so a group may be only a fragment of its pathway.

reaction | equation | compartment | EC | gene rule | PMID
Adenylosuccinate synthase | L-Aspartate + GTP + IMP → N6-(1,2-Dicarboxyethyl)-AMP + GDP + 2 H+ + Phosphate | cytosol | 6.3.4.4 | WP_029421216.1 | -
Adenylsuccinate lyase | N6-(1,2-Dicarboxyethyl)-AMP ⇌ AMP + Fumarate | cytosol | 4.3.2.2 | WP_029422595.1 | -
Adenylosuccinate lyase | (S)-2-[5-Amino-1-(5-phospho-D-ribosyl)imidazole-4-carboxamido]succinate ⇌ 5-Amino-1-(5-Phospho-D-ribosyl)imidazole-4-carboxamide + Fumarate | cytosol | 4.3.2.2 | WP_029422595.1 | -
Phosphoribosylaminoimidazolecarboxamide formyltransferase | 10-Formyltetrahydrofolate + 5-Amino-1-(5-Phospho-D-ribosyl)imidazole-4-carboxamide ⇌ 5-Formamido-1-(5-phospho-D-ribosyl)imidazole-4-carboxamide + 5,6,7,8-Tetrahydrofolate | cytosol | 2.1.2.3 | WP_029422602.1 | -
IMP cyclohydrolase | H2O + IMP ⇌ 5-Formamido-1-(5-phospho-D-ribosyl)imidazole-4-carboxamide | cytosol | 3.5.4.10 | WP_029422602.1 | -
Phosphoribosylglycinamide formyltransferase | 10-Formyltetrahydrofolate + N1-(5-Phospho-D-ribosyl)glycinamide ⇌ N2-Formyl-N1-(5-phospho-D-ribosyl)glycinamide + H+ + 5,6,7,8-Tetrahydrofolate | cytosol | 2.1.2.2 | WP_081841436.1 | -
Phosphoribosylformylglycinamidine synthase | ATP + N2-Formyl-N1-(5-phospho-D-ribosyl)glycinamide + L-Glutamine + H2O → ADP + 2-(Formamido)-N1-(5-phospho-D-ribosyl)acetamidine + L-Glutamate + H+ + Phosphate | cytosol | 6.3.5.3 | - | -
Phosphoribosylaminoimidazole synthase | ATP + 2-(Formamido)-N1-(5-phospho-D-ribosyl)acetamidine → ADP + 5-amino-1-(5-phospho-D-ribosyl)imidazole + 2 H+ + Phosphate | cytosol | 6.3.3.1 | WP_035462364.1 | -
Phosphoribosylaminoimidazole carboxylase | 5-amino-1-(5-phospho-D-ribosyl)imidazole + ATP + Bicarbonate → 5-phosphoribosyl-5-carboxyaminoimidazole + ADP + H+ + Phosphate | cytosol | 6.3.4.18 | WP_029421135.1 | -
Phosphoribosylaminoimidazole carboxylase (mutase rxn) | 5-amino-1-(5-phospho-D-ribosyl)imidazole-4-carboxylate ⇌ 5-phosphoribosyl-5-carboxyaminoimidazole | cytosol | 5.4.99.18 | WP_029421135.1 | -
Aspartate carbamoyltransferase | L-Aspartate + Carbamoyl phosphate → N-Carbamoyl-L-aspartate + H+ + Phosphate | cytosol | 2.1.3.2 | WP_081841129.1 | -
Dihydroorotase | (S)-Dihydroorotate + H2O ⇌ N-Carbamoyl-L-aspartate + H+ | cytosol | 3.5.2.3 | WP_029420589.1 or WP_029421380.1 or WP_029422456.1 or WP_081841129.1 | -
CTP synthase (glutamine) | ATP + L-Glutamine + H2O + UTP → ADP + CTP + L-Glutamate + 2 H+ + Phosphate | cytosol | 6.3.4.2 | WP_029422244.1 | -
Dihydoorotic acid dehydrogenase (quinone8) | (S)-Dihydroorotate + Ubiquinone-8 → Orotate + Ubiquinol-8 | cytosol | - | WP_029423152.1 | -
Orotate phosphoribosyltransferase | Orotidine 5'-phosphate + Diphosphate ⇌ Orotate + 5-Phospho-alpha-D-ribose 1-diphosphate | cytosol | 2.4.2.10 | - | -
Glutamine phosphoribosyldiphosphate amidotransferase | L-Glutamine + H2O + 5-Phospho-alpha-D-ribose 1-diphosphate → L-Glutamate + Diphosphate + 5-Phospho-beta-D-ribosylamine | cytosol | 2.4.2.14 | WP_081841435.1 | -
Phosphoribosylglycinamide synthase | ATP + Glycine + 5-Phospho-beta-D-ribosylamine ⇌ ADP + N1-(5-Phospho-D-ribosyl)glycinamide + H+ + Phosphate | cytosol | 6.3.4.13 | WP_029422603.1 | -
Dihydroorotic acid (menaquinone-8) | (S)-Dihydroorotate + Menaquinone 8 → Menaquinol 8 + Orotate | cytosol | - | WP_029423152.1 or (WP_029422457.1 and WP_051663612.1) | -
Dihydoorotic acid dehydrogenase  irreversible | (S)-Dihydroorotate + O2 → Hydrogen peroxide + Orotate | cytosol | 1.3.99.11 | WP_029423152.1 or (WP_029422457.1 and WP_051663612.1) | -
IMP dehydrogenase | H2O + IMP + Nicotinamide adenine dinucleotide → H+ + Nicotinamide adenine dinucleotide - reduced + Xanthosine 5'-phosphate | cytosol | 1.1.1.205 | WP_029421111.1 or WP_081841360.1 | -
GMP synthase | ATP + Ammonium + Xanthosine 5'-phosphate → AMP + GMP + 2 H+ + Diphosphate | cytosol | 6.3.5.2 | WP_029422590.1 | -
Guanylate kinase  GMPdATP | DATP + GMP ⇌ DADP + GDP | cytosol | 2.7.4.8 | WP_029420578.1 | -
GMP synthase | ATP + L-Glutamine + H2O + Xanthosine 5'-phosphate → AMP + L-Glutamate + GMP + 2 H+ + Diphosphate | cytosol | 6.3.5.2 | WP_029422590.1 | -
Orotidine-5'-phosphate decarboxylase | H+ + Orotidine 5'-phosphate → CO2 + UMP | cytosol | 4.1.1.23 | WP_051663534.1 | -
Phosphoribosylaminoimidazolesuccinocarboxamide synthase | 5-amino-1-(5-phospho-D-ribosyl)imidazole-4-carboxylate + L-Aspartate + ATP → (S)-2-[5-Amino-1-(5-phospho-D-ribosyl)imidazole-4-carboxamido]succinate + ADP + H+ + Phosphate | cytosol | 6.3.2.6 | WP_035462361.1 | -

Genes: WP_029422595.1, WP_029421216.1, WP_029422602.1, WP_029421135.1, WP_081841129.1, WP_029422244.1, WP_029423152.1, WP_029422457.1, WP_051663612.1, WP_029420589.1, WP_029421380.1, WP_029422456.1, WP_081841436.1, WP_029420578.1, WP_081841435.1, WP_029422590.1, WP_029421111.1, WP_081841360.1, WP_051663534.1, WP_029422603.1, WP_035462364.1, WP_035462361.1